MapMan bin: Protein modification > phosphorylation > CMGC protein kinase superfamily > protein kinase (DYRK)
Species: Carpinus fangiana
Database: MapMan bin assignment (PLAZA 5.0)
Identifier: 18.4.3.3
Parent bin: Protein modification > phosphorylation > CMGC protein kinase superfamily

Genes assigned to this bin (8):
Cfa016111, Cfa001314, Cfa026231, Cfa026254, Cfa026059, Cfa018611, Cfa016112, Cfa020665
